Organism: Halonotius aquaticus. Proteins placed by automatic annotation (unreviewed entries).

Sub-pathway: protoheme from protoporphyrin-IX
Step 1 of 1: protoporphyrin ferrochelatase (EC 4.98.1.1). Genes: hemH (DM826_03700, A0A3A6PPM7)
  heme b + 2 H(+) = protoporphyrin IX + Fe(2+) [RHEA:22584]

Pathway: protoheme biosynthesis (porphyrin-containing compound metabolism) in Halonotius aquaticus.
